MapMan bin: Vesicle trafficking > retrograde trafficking > Coat protein I (COPI) coatomer machinery > coat protein complex > cargo adaptor F-subcomplex
Species: Marchantia polymorpha
Database: MapMan bin assignment (MapMan store resource 538)
Identifier: 22.2.1.1.4
Parent bin: Vesicle trafficking > retrograde trafficking > Coat protein I (COPI) coatomer machinery > coat protein complex
Child terms with annotated genes: Vesicle trafficking > retrograde trafficking > Coat protein I (COPI) coatomer machinery > coat protein complex > cargo adaptor F-subcomplex > subunit beta (1); Vesicle trafficking > retrograde trafficking > Coat protein I (COPI) coatomer machinery > coat protein complex > cargo adaptor F-subcomplex > subunit gamma (1); Vesicle trafficking > retrograde trafficking > Coat protein I (COPI) coatomer machinery > coat protein complex > cargo adaptor F-subcomplex > subunit delta (1); Vesicle trafficking > retrograde trafficking > Coat protein I (COPI) coatomer machinery > coat protein complex > cargo adaptor F-subcomplex > subunit zeta (1)

Vesicle trafficking > retrograde trafficking > Coat protein I (COPI) coatomer machinery > coat protein complex > cargo adaptor F-subcomplex > subunit beta (1):
- mapoly0086s0049

Vesicle trafficking > retrograde trafficking > Coat protein I (COPI) coatomer machinery > coat protein complex > cargo adaptor F-subcomplex > subunit gamma (1):
- mapoly0005s0083

Vesicle trafficking > retrograde trafficking > Coat protein I (COPI) coatomer machinery > coat protein complex > cargo adaptor F-subcomplex > subunit delta (1):
- mapoly0022s0045

Vesicle trafficking > retrograde trafficking > Coat protein I (COPI) coatomer machinery > coat protein complex > cargo adaptor F-subcomplex > subunit zeta (1):
- mapoly0005s0013
